Transport of Mature mRNA Derived from an Intronless Transcript

Organism: Caenorhabditis elegans
Source: Reactome R-CEL-159231

Inferred computationally, by protein orthology, from the curated human pathway; names of forms and residue numbers follow that pathway's proteins.

Parent pathway: Transport of Mature mRNAs Derived from Intronless Transcripts

Steps in order:

Reaction 1: Docking of the Mature intronless derived transcript derived mRNA, TAP and Aly/Ref at the NPC
Inputs: Mature intronless derived mRNA complex + nxf-1 + aly-3
Outputs: Nucleoplasmic mature intronless derived mRNA:TAP:Aly/Ref complex + Cap Binding Complex (CBC) + CPSF
Location: nucleoplasm
Positive regulators: Nuclear Pore Complex (NPC) [nuclear envelope]
Where:
  Mature intronless derived mRNA complex = complex of Mature intronless transcript derived mRNA, CPSF, Cap Binding Complex (CBC)
  CPSF = complex of cpsf-3, cpsf-2, pfs-2, symk-1, cpsf-1, fipp-1, cpsf-4
  Cap Binding Complex (CBC) = complex of ncbp-1, NCBP2 (ncbp-2)
  Nucleoplasmic mature intronless derived mRNA:TAP:Aly/Ref complex = complex of Mature intronless transcript derived mRNA, nxf-1, aly-3
  Nuclear Pore Complex (NPC) = complex of 16 Ghost homologue of NUP188, 32 npp-22, 8 Ghost homologue of RANBP2, 32 Nup93 complex, 8 npp-10(1-863), 8 npp-14(1-2090), 16 npp-14(1-1249), 16 npp-12, 8 npp-7, 32 npp-16, 16 Ghost homologue of NUPL2, 8 Ghost homologue of AAAS, 32 Ghost homologue of NUP88, 32 Nup107-160 complex, 48 rae-1, 16 npp-21, 32 Nup62 Complex, 16 npp-18
  Nup93 complex = complex of npp-19, npp-3, npp-8, npp-13
  Nup107-160 complex = complex of npp-18, npp-23, npp-6, Ghost homologue of NUP37, npp-2, npp-10(1-880), npp-5, npp-20, npp-15
  Nup62 Complex = complex of npp-11, npp-1, NUP58-1
Evidence (PubMed): 15120988, 11014198
Follows, from another pathway: Cleavage and polyadenylation of Intronless Pre-mRNA (in Processing of Intronless Pre-mRNAs)
Next: step 2

Reaction 2: Transport of the Mature intronless transcript derived mRNA:TAP:Aly/Ref Complex through the NPC
Inputs: Nucleoplasmic mature intronless derived mRNA:TAP:Aly/Ref complex [nucleoplasm]
Outputs: Mature intronless derived mRNA:TAP:Aly/Ref complex [cytosol]
Positive regulators: Nuclear Pore Complex (NPC) [nuclear envelope]
Where:
  Mature intronless derived mRNA:TAP:Aly/Ref complex = complex of aly-3, nxf-1, Mature intronless derived mRNA
Evidence (PubMed): 23804756, 2017161
Next: step 3

Reaction 3: Release of the Mature intronless derived mRNA, TAP, and Aly/Ref from the NPC
Inputs: ife-1 + Mature intronless derived mRNA:TAP:Aly/Ref complex
Outputs: aly-3 + nxf-1 + Mature Intronless Transcript Derived mRNA:eIF4E Complex
Location: cytosol
Positive regulators: Nuclear Pore Complex (NPC) [nuclear envelope]
Where:
  Mature Intronless Transcript Derived mRNA:eIF4E Complex = complex of ife-1, Mature intronless derived mRNA
Evidence (PubMed): 19494120, 20630994, 17317185, 23582887

Participating genes (34): A0A168H365, aly-3, cpsf-1, cpsf-2, cpsf-3, cpsf-4, fipp-1, ife-1, ncbp-1, ncbp-2, npp-1, npp-10, npp-11, npp-12, npp-13, npp-14, npp-15, npp-16, npp-18, npp-19, npp-2, npp-20, npp-21, npp-22, npp-23, npp-3, npp-5, npp-6, npp-7, npp-8, nxf-1, pfs-2, rae-1, symk-1